Malonyl-CoA biosynthesis in Niallia nealsonii

Class: Lipid metabolism. Proteins placed by automatic annotation (unreviewed entries).

Sub-pathway: malonyl-CoA from acetyl-CoA
Step 1 of 1: biotin carboxylase (EC 6.3.4.14). Genes: accC (CWS01_00165, A0A2N0Z842)
  N(6)-biotinyl-L-lysyl-[protein] + hydrogencarbonate + ATP = N(6)-carboxybiotinyl-L-lysyl-[protein] + ADP + phosphate + H(+) [RHEA:13501]
Step 1 of 1: acetyl-CoA carboxytransferase (EC 2.1.3.15). Genes: accA (CWS01_03750, A0A2N0Z649), accD (CWS01_03745, A0A2N0Z683)
  N(6)-carboxybiotinyl-L-lysyl-[protein] + acetyl-CoA = N(6)-biotinyl-L-lysyl-[protein] + malonyl-CoA [RHEA:54728]
